One subsystem of Paraburkholderia_fungorum_MAG_02_testmultiplegenomes (TheMEMOLab/SalmonMicrobialGenomeAtlas_SMGA), a genome-scale metabolic model of Paraburkholderia fungorum: 15 reactions and 25 genes.
The model file names no subsystems; reactions are grouped by the subsystem or pathway that their identifiers have in BiGG, VMH, KEGG or MetaCyc, so a group may be only a fragment of its pathway.

reaction | equation | compartment | EC | gene rule | PMID
L tyrosine 2 oxoglutarate aminotransferase | 2-Oxoglutarate + L-Tyrosine ⇌ L-Glutamate + 3-(4-Hydroxyphenyl)pyruvate | cytosol | 2.6.1.1, 2.6.1.5, 2.6.1.57 | Paraburkholderia_fungorum_MAG_02__testmultiplegenomes.RAST.CDS.5718 or (Paraburkholderia_fungorum_MAG_02__testmultiplegenomes.RAST.CDS.4515 or Paraburkholderia_fungorum_MAG_02__testmultiplegenomes.RAST.CDS.4104 or Paraburkholderia_fungorum_MAG_02__testmultiplegenomes.RAST.CDS.1789 or Paraburkholderia_fungorum_MAG_02__testmultiplegenomes.RAST.CDS.7164 or Paraburkholderia_fungorum_MAG_02__testmultiplegenomes.RAST.CDS.1966 or Paraburkholderia_fungorum_MAG_02__testmultiplegenomes.RAST.CDS.4048 or Paraburkholderia_fungorum_MAG_02__testmultiplegenomes.RAST.CDS.6374 or Paraburkholderia_fungorum_MAG_02__testmultiplegenomes.RAST.CDS.4775 or Paraburkholderia_fungorum_MAG_02__testmultiplegenomes.RAST.CDS.5681 or Paraburkholderia_fungorum_MAG_02__testmultiplegenomes.RAST.CDS.2422 or Paraburkholderia_fungorum_MAG_02__testmultiplegenomes.RAST.CDS.2584) or ((Paraburkholderia_fungorum_MAG_02__testmultiplegenomes.RAST.CDS.6527 or Paraburkholderia_fungorum_MAG_02__testmultiplegenomes.RAST.CDS.8556) and Paraburkholderia_fungorum_MAG_02__testmultiplegenomes.RAST.CDS.5184) | -
4 Hydroxyphenylpyruvate oxygen oxidoreductase hydroxylating decarboxylating | O2 + 3-(4-Hydroxyphenyl)pyruvate → CO2 + Homogentisate | cytosol | 1.13.11.27 | Paraburkholderia_fungorum_MAG_02__testmultiplegenomes.RAST.CDS.3288 or Paraburkholderia_fungorum_MAG_02__testmultiplegenomes.RAST.CDS.6682 or Paraburkholderia_fungorum_MAG_02__testmultiplegenomes.RAST.CDS.3646 | -
chorismate pyruvate lyase 4 hydroxybenzoate forming | Chorismate → Pyruvate + 4-Hydroxybenzoate | cytosol | 4.1.3.40 | Paraburkholderia_fungorum_MAG_02__testmultiplegenomes.RAST.CDS.2732 | -
all trans octaprenyl diphosphate 4 hydroxybenzoate 3 octaprenyltransferase | 4-Hydroxybenzoate + All-trans-Octaprenyl diphosphate → H+ + Diphosphate + 3-Octaprenyl-4-hydroxybenzoate | cytosol | 2.5.1.-, 2.5.1.39 | Paraburkholderia_fungorum_MAG_02__testmultiplegenomes.RAST.CDS.7530 | -
3 octaprenyl 4 hydroxybenzoate carboxy lyase | H+ + 3-Octaprenyl-4-hydroxybenzoate → CO2 + 2-Octaprenylphenol | cytosol | 4.1.1.- | Paraburkholderia_fungorum_MAG_02__testmultiplegenomes.RAST.CDS.2021 | -
R04987 | H+ + O2 + Nicotinamide adenine dinucleotide phosphate - reduced + 2-Octaprenylphenol → H2O + Nicotinamide adenine dinucleotide phosphate + 2-Octaprenyl-6-hydroxyphenol | cytosol | 1.14.13.- | Paraburkholderia_fungorum_MAG_02__testmultiplegenomes.RAST.CDS.4822 or Paraburkholderia_fungorum_MAG_02__testmultiplegenomes.RAST.CDS.6580 | -
S adenosyl L methionine 3 all trans octaprenylbenzene 1 2 diol 2 O methyltransferase | S-Adenosyl-L-methionine + 2-Octaprenyl-6-hydroxyphenol ⇌ H+ + S-Adenosyl-L-homocysteine + 2-Octaprenyl-6-methoxyphenol | cytosol | 2.1.1.222 | Paraburkholderia_fungorum_MAG_02__testmultiplegenomes.RAST.CDS.5177 or Paraburkholderia_fungorum_MAG_02__testmultiplegenomes.RAST.CDS.5177 | -
R04989 | O2 + Nicotinamide adenine dinucleotide phosphate - reduced + 2-Octaprenyl-6-methoxyphenol → H2O + H+ + Nicotinamide adenine dinucleotide phosphate + 2-Octaprenyl-6-methoxy-1,4-benzoquinone | cytosol | 1.14.13.- | Paraburkholderia_fungorum_MAG_02__testmultiplegenomes.RAST.CDS.7870 | -
R_rxn03397 | S-Adenosyl-L-methionine + 2-Octaprenyl-6-methoxy-1,4-benzoquinone → H+ + S-Adenosyl-L-homocysteine + 2-Octaprenyl-3-methyl-6-methoxy-1,4-benzoquinone | cytosol | 2.1.1.201 | unknown gene | -
2 Octaprenyl 3 methyl 6 methoxy 1 4 benzoquinone NADPH2 oxygen oxidoreductase | H+ + O2 + Nicotinamide adenine dinucleotide phosphate - reduced + 2-Octaprenyl-3-methyl-6-methoxy-1,4-benzoquinone → H2O + Nicotinamide adenine dinucleotide phosphate + ocmhmxbq | cytosol | 1.14.13.- | unknown gene | -
R05614 | S-Adenosyl-L-methionine + ocmhmxbq ⇌ H+ + S-Adenosyl-L-homocysteine + Ubiquinone-8 | cytosol | 2.1.1.64 | Paraburkholderia_fungorum_MAG_02__testmultiplegenomes.RAST.CDS.5177 or Paraburkholderia_fungorum_MAG_02__testmultiplegenomes.RAST.CDS.5177 | -
solanesyl diphosphate 4 hydroxybenzoate nonaprenyltransferase | 4-Hydroxybenzoate + atnodp → H+ + Diphosphate + nprnlhb | cytosol | 2.5.1.39 | Paraburkholderia_fungorum_MAG_02__testmultiplegenomes.RAST.CDS.7530 | -
chorismate hydroxymutase | Chorismate → Isochorismate | cytosol | 5.4.4.2, 5.4.99.6 | unknown gene | -
1R 6R 6 hydroxy 2 succinylcyclohexa 2 4 diene 1 carboxylate hydrolyase 2 succinylbenzoate forming | 2-Succinyl-6-hydroxy-2,4-cyclohexadiene-1-carboxylate → H2O + O-Succinylbenzoate | cytosol | 4.2.1.113 | unknown gene | -
O Succinylbenzoate CoA ligase AMP forming | ATP + Coenzyme A + O-Succinylbenzoate → H+ + Diphosphate + AMP + O-Succinylbenzoyl-CoA | cytosol | 6.2.1.26 | unknown gene | -

Genes: Paraburkholderia_fungorum_MAG_02__testmultiplegenomes.RAST.CDS.5718, Paraburkholderia_fungorum_MAG_02__testmultiplegenomes.RAST.CDS.4515, Paraburkholderia_fungorum_MAG_02__testmultiplegenomes.RAST.CDS.4104, Paraburkholderia_fungorum_MAG_02__testmultiplegenomes.RAST.CDS.1789, Paraburkholderia_fungorum_MAG_02__testmultiplegenomes.RAST.CDS.7164, Paraburkholderia_fungorum_MAG_02__testmultiplegenomes.RAST.CDS.1966, Paraburkholderia_fungorum_MAG_02__testmultiplegenomes.RAST.CDS.4048, Paraburkholderia_fungorum_MAG_02__testmultiplegenomes.RAST.CDS.6374, Paraburkholderia_fungorum_MAG_02__testmultiplegenomes.RAST.CDS.4775, Paraburkholderia_fungorum_MAG_02__testmultiplegenomes.RAST.CDS.5681, Paraburkholderia_fungorum_MAG_02__testmultiplegenomes.RAST.CDS.2422, Paraburkholderia_fungorum_MAG_02__testmultiplegenomes.RAST.CDS.2584, Paraburkholderia_fungorum_MAG_02__testmultiplegenomes.RAST.CDS.6527, Paraburkholderia_fungorum_MAG_02__testmultiplegenomes.RAST.CDS.8556, Paraburkholderia_fungorum_MAG_02__testmultiplegenomes.RAST.CDS.5184, Paraburkholderia_fungorum_MAG_02__testmultiplegenomes.RAST.CDS.2732, Paraburkholderia_fungorum_MAG_02__testmultiplegenomes.RAST.CDS.3288, Paraburkholderia_fungorum_MAG_02__testmultiplegenomes.RAST.CDS.6682, Paraburkholderia_fungorum_MAG_02__testmultiplegenomes.RAST.CDS.3646, Paraburkholderia_fungorum_MAG_02__testmultiplegenomes.RAST.CDS.2021, Paraburkholderia_fungorum_MAG_02__testmultiplegenomes.RAST.CDS.4822, Paraburkholderia_fungorum_MAG_02__testmultiplegenomes.RAST.CDS.6580, Paraburkholderia_fungorum_MAG_02__testmultiplegenomes.RAST.CDS.5177, Paraburkholderia_fungorum_MAG_02__testmultiplegenomes.RAST.CDS.7870, Paraburkholderia_fungorum_MAG_02__testmultiplegenomes.RAST.CDS.7530

Subsystem: Ubiquinone and other terpenoid-quinone biosynthesis